AGORA2 Enhydrobacter aerosaccus ATCC 27094: Unassigned
Organism: Enhydrobacter aerosaccus ATCC 27094
5 reactions and 7 genes.

reaction | equation | compartment | EC | gene rule | PMID
Propanoate:CoA ligase (AMP-forming) irreversible | ATP + H+ + Propionate → Propinol adenylate + Diphosphate | cytosol | - | Enhydrobacter_aerosaccus_ATCC_27094__.RAST.CDS.4464 or Enhydrobacter_aerosaccus_ATCC_27094__.RAST.CDS.6294 or Enhydrobacter_aerosaccus_ATCC_27094__.RAST.CDS.4542 or Enhydrobacter_aerosaccus_ATCC_27094__.RAST.CDS.3042 | -
Propinol Adenylate:Coa Ligase (AMP-Forming) Ec:6.2.1.17 Ec:6.2.1.1 | Propinol adenylate + CoA ⇌ AMP + H+ + Propanoyl-CoA | cytosol | 6.2.1.17 | Enhydrobacter_aerosaccus_ATCC_27094__.RAST.CDS.4542 or Enhydrobacter_aerosaccus_ATCC_27094__.RAST.CDS.3042 or Enhydrobacter_aerosaccus_ATCC_27094__.RAST.CDS.6294 or Enhydrobacter_aerosaccus_ATCC_27094__.RAST.CDS.4464 | -
ATP:(R)-Glycerate 3-Phosphotransferase Ec:2.7.1.31 | ATP + D-glycerate → 3-Phospho-D-glycerate + ADP + H+ | cytosol | 2.7.1.31 | Enhydrobacter_aerosaccus_ATCC_27094__.RAST.CDS.610 or Enhydrobacter_aerosaccus_ATCC_27094__.RAST.CDS.534 | -
Isocitrate:NADP+ Oxidoreductase (Decarboxylating) Ec:1.1.1.42 | Isocitrate + NADP+ ⇌ oxalatosuccinate(3-) + H+ + NADPH | cytosol | 1.1.1.42 | Enhydrobacter_aerosaccus_ATCC_27094__.RAST.CDS.616 | -
Oxalosuccinate:NADP+ Oxidoreductase (Decarboxylating) Ec:1.1.1.42 | oxalatosuccinate(3-) + H+ → 2-Oxoglutarate + CO2 | cytosol | 1.1.1.42 | Enhydrobacter_aerosaccus_ATCC_27094__.RAST.CDS.616 | -